Protein translocation > chloroplast > inner envelope TIC translocation system > TOC-TIC interconnecting protein (Tic236)
Cucumis sativus L., MapMan bin assignment (PLAZA 5.0)

Identifier: 23.1.3.7
Parent bin: Protein translocation > chloroplast > inner envelope TIC translocation system

Genes assigned to this bin (1):
- CsaV3_3G046700
